RNA biosynthesis > organelle machinery > RNA polymerase activities > plastid-encoded RNA polymerase (PEP) complex > regulatory co-factor components > component TAC9
Olea europaea, MapMan bin assignment (PLAZA 5.0)

Identifier: 15.6.1.2.3.3
Parent bin: RNA biosynthesis > organelle machinery > RNA polymerase activities > plastid-encoded RNA polymerase (PEP) complex > regulatory co-factor components

Genes assigned to this bin (2):
- Oeu026847.1
- Oeu035139.1
